L-proline degradation into L-glutamate in Chryseobacterium aquifrigidense

Class: Amino-acid degradation. Proteins placed by automatic annotation (unreviewed entries).

Sub-pathway: L-glutamate from L-proline
Step 2 of 2: L-glutamate gamma-semialdehyde dehydrogenase (EC 1.2.1.88). Genes: FB551_2262 (A0A543EM14)
  L-glutamate 5-semialdehyde + NAD(+) + H2O = L-glutamate + NADH + 2 H(+) [RHEA:30235]
